Organism: Mesorhizobium loti. Proteins placed by automatic annotation (unreviewed entries).

Sub-pathway: L-valine from pyruvate
Step 1 of 4: acetolactate synthase (EC 2.2.1.6). Genes: AU467_13980 (A0A117N4D6), AU467_13985 (A0A117N4R9), C8D77_106155 (A0A8E2WCI4), C8D77_106156 (A0A8E2WCS5)
  2 pyruvate + H(+) = (2S)-2-acetolactate + CO2 [RHEA:25249]
Step 2 of 4: ketol-acid reductoisomerase (NADP(+)) (EC 1.1.1.86); ketol-acid reductoisomerase [NAD(P)(+)] (EC 1.1.1.383). Genes: ilvC (AU467_13880, A0A124GGV8), ilvC (C8D77_106135, A0A8E3B3X2)
  (2R)-2,3-dihydroxy-3-methylbutanoate + NADP(+) = (2S)-2-acetolactate + NADPH + H(+) [RHEA:22068]
  (2R,3R)-2,3-dihydroxy-3-methylpentanoate + NADP(+) = (S)-2-ethyl-2-hydroxy-3-oxobutanoate + NADPH + H(+) [RHEA:13493]
Step 3 of 4: dihydroxy-acid dehydratase (EC 4.2.1.9). Genes: ilvD (AU467_14610, A0A117N4J2), ilvD (C8D77_107194, A0A8E3B3R0)
  (2R)-2,3-dihydroxy-3-methylbutanoate = 3-methyl-2-oxobutanoate + H2O [RHEA:24809]
  (2R,3R)-2,3-dihydroxy-3-methylpentanoate = (S)-3-methyl-2-oxopentanoate + H2O [RHEA:27694]
Step 3 of 4: dihydroxy-acid dehydratase (EC 4.2.1.9). Genes: ilvD (C8D77_104234, A0A8E3B4S1)
  (2R,3R)-2,3-dihydroxy-3-methylpentanoate = (S)-3-methyl-2-oxopentanoate + H2O [RHEA:27694]
  (2R)-2,3-dihydroxy-3-methylbutanoate = 3-methyl-2-oxobutanoate + H2O [RHEA:24809]
Step 4 of 4: branched-chain-amino-acid transaminase (EC 2.6.1.42). Genes: ilvE (AU467_30770, A0A101KPD8)
  L-valine + 2-oxoglutarate = 3-methyl-2-oxobutanoate + L-glutamate [RHEA:24813]
  L-leucine + 2-oxoglutarate = 4-methyl-2-oxopentanoate + L-glutamate [RHEA:18321]
  L-isoleucine + 2-oxoglutarate = (S)-3-methyl-2-oxopentanoate + L-glutamate [RHEA:24801]
Step 4 of 4: branched-chain-amino-acid transaminase (EC 2.6.1.42). Genes: ilvE (C8D77_101976, A0A8E2WHW1)
  L-valine + 2-oxoglutarate = 3-methyl-2-oxobutanoate + L-glutamate [RHEA:24813]
  L-isoleucine + 2-oxoglutarate = (S)-3-methyl-2-oxopentanoate + L-glutamate [RHEA:24801]
  L-leucine + 2-oxoglutarate = 4-methyl-2-oxopentanoate + L-glutamate [RHEA:18321]

Pathway: L-valine biosynthesis (amino-acid biosynthesis) in Mesorhizobium loti.
